Pathway: Homologous recombination - Cryptotermes secundus (drywood termite)
KEGG pathway csec03440
Organism: Cryptotermes secundus (drywood termite) (Eukaryotes > Animals > Insects > other Insecta)
Projected from a reference pathway through KEGG orthologs, so not all of it need apply to this organism.
Class: Genetic Information Processing > Replication and repair

[Interactions and regulation (reference wiring, genes placed by orthology)]
- tefu phosphorylates 111861670 [BRCA1].
- 111861670 [BRCA1] binds 111869346 [BRIP1], 111873735 [BARD1] and 111865719 [RBBP8].
- 111861670 [BRCA1] is linked to 111867900 [BRCA2] and Sem1 (relation type not given).
- 111865719 [RBBP8] binds mre11.
- 111869346 [BRIP1] binds mus101.
- 111867900 [BRCA2] binds Sem1.
- rad50 binds mre11 and 111865719 [RBBP8].
- rad50 is linked to 111873030 [NBN] (relation type not given).
- 111863912 [BABAM] binds 111865873 [BRE].
- 111875050 [SYCP3] inhibits 111867900 [BRCA2].

[Genes]
- mtSSB (111874850): single-stranded DNA-binding protein, mitochondrial [K03111]
- rad50 (111865996): DNA repair protein RAD50 [K10866; EC 3.6.-.-]
- mre11 (111863160): double-strand break repair protein MRE11 isoform X1 [K10865]
- 111873030: nibrin [K10867]
- tefu (111874905): serine-protein kinase ATM isoform X2 [K04728; EC 2.7.11.1]
- 111861670: uncharacterized protein LOC111861670 isoform X1 [K10605; EC 2.3.2.27]
- 111873735: BRCA1-associated RING domain protein 1 [K10683]
- 111865719: uncharacterized protein LOC111865719 [K20773; EC 3.1.-.-]
- 111869346: Fanconi anemia group J protein homolog isoform X1 [K15362; EC 5.6.2.3]
- mus101 (111875331): DNA topoisomerase 2-binding protein 1-A isoform X1 [K10728]
- 111863912: BRISC and BRCA1-A complex member 1 isoform X1 [K20776]
- 111865873: BRISC and BRCA1-A complex member 2 isoform X1 [K12173]
- 111867900: breast cancer type 2 susceptibility protein homolog [K08775]
- Sem1 (117282846): 26S proteasome complex subunit SEM1 [K10881]
- 111875050: synaptonemal complex protein 3 isoform X1 [K19528]
- RpA-70 (111869060): replication protein [K07466]
- RPA2 (111861654): replication protein [K10739]
- 111868766: replication protein [K10740]
- spn-A (111863095): DNA repair protein RAD51 homolog [K04482]
- 111863274: uncharacterized protein LOC111863274 isoform X1 [K10873]
- Rad51D (111862885): DNA repair protein RAD51 homolog 4 [K10871]
- 111863287: DNA repair protein XRCC3 [K10880]
- okr (111866587): DNA repair and recombination protein RAD54-like isoform X1 [K10875; EC 5.6.2.-]
- 111861557: DNA repair and recombination protein RAD54B isoform X1 [K10877; EC 5.6.2.-]
- PolD1 (111872420): DNA polymerase delta catalytic subunit isoform X1 [K02327; EC 2.7.7.7]
- PolD2 (111867626): DNA polymerase delta subunit 2 [K02328]
- 111868787: DNA polymerase delta subunit 3 [K03504]
- Blm (111873876): Bloom syndrome protein homolog isoform X1 [K10901; EC 5.6.2.4]
- Top3alpha (111866829): DNA topoisomerase 3-alpha isoform X1 [K03165; EC 5.6.2.1]
- Top3beta (111868043): DNA topoisomerase 3-beta-1 [K03165; EC 5.6.2.1]
- mus81 (111866125): crossover junction endonuclease MUS81 isoform X1 [K08991; EC 3.1.22.-]
- mms4 (111866182): crossover junction endonuclease EME1 isoform X1 [K10882; EC 3.1.22.-]
